# Teichoic acid biosynthesis - Tenacibaculum vairaonense
KEGG pathway tvai00552
Organism: Tenacibaculum vairaonense (Prokaryotes > Bacteria > Bacteroidota > Tenacibaculum)
Genes are placed on KEGG's reference pathway by orthology. The organism may not use every step.
Only part of this genome's gene assignments is listed here.
Class: Metabolism > Glycan biosynthesis and metabolism

Reactions
  di-trans,poly-cis-Undecaprenyl diphosphate => di-trans,poly-cis-Undecaprenyl phosphate. di-trans,poly-cis-Undecaprenyl diphosphate + H2O <=> di-trans,poly-cis-Undecaprenyl phosphate + Orthophosphate (R05627, EC 3.6.1.27). Catalysed by undecaprenyl-diphosphatase: uppP (T19A02B_3666); undecaprenyl-diphosphatase: T19A02B_1538.
